L-proline degradation into L-glutamate in Granulicella tundricola MP5ACTX9

Class: Amino-acid degradation. Proteins placed by automatic annotation (unreviewed entries).

Sub-pathway: L-glutamate from L-proline
Step 1 of 2: proline dehydrogenase (EC 1.5.5.2). Genes: AciX9_2586 (E8WWE7)
  L-proline + a quinone = (S)-1-pyrroline-5-carboxylate + a quinol + H(+) [RHEA:23784]
